7,8-dihydroneopterin triphosphate biosynthesis in Proteus columbae

Class: Cofactor biosynthesis. Proteins placed by automatic annotation (unreviewed entries).

Sub-pathway: 7,8-dihydroneopterin triphosphate from GTP
Step 1 of 1: GTP cyclohydrolase I (EC 3.5.4.16). Genes: folE (F1325_05650, A0A6I7CZB6)
  GTP + H2O = 7,8-dihydroneopterin 3'-triphosphate + formate + H(+) [RHEA:17473]
